Teichoic acid biosynthesis in Liquorilactobacillus vini DSM 20605

Class: Cell wall biogenesis. Proteins placed by automatic annotation (unreviewed entries).

Member: N-acetylglucosaminyldiphosphoundecaprenol N-acetyl-beta-D-mannosaminyltransferase (EC 2.4.1.187). Genes: FD21_GL002079 (A0A0R2BY87)
  UDP-N-acetyl-alpha-D-mannosamine + N-acetyl-alpha-D-glucosaminyl-di-trans,octa-cis-undecaprenyl diphosphate = N-acetyl-beta-D-mannosaminyl-(1->4)-N-acetyl-alpha-D-glucosaminyl di-trans,octa-cis-undecaprenyl diphosphate + UDP + H(+) [RHEA:16053]
